L-homoserine biosynthesis

Organism: Oropetium thomaeum
Source: OthomaeumCyc enzyme list, placed on PMN pathways by enzyme name (computationally predicted pathway/genome database)

Reaction steps:
1. L-aspartate + ATP => L-aspartyl-4-phosphate + ADP (EC 2.7.2.4; ASPARTATEKIN-RXN)
   enzyme: aspartate kinase, encoded by Oropetium_20150105_23538, Oropetium_20150105_25968, Oropetium_20150105_25964, Oropetium_20150105_25965, Oropetium_20150105_25966, Oropetium_20150105_09844, Oropetium_20150105_25304, Oropetium_20150105_25306, Oropetium_20150105_25308
2. L-aspartyl-4-phosphate + NADPH + H+ <=> L-aspartate 4-semialdehyde + phosphate + NADP+ (EC 1.2.1.11; ASPARTATE-SEMIALDEHYDE-DEHYDROGENASE-RXN)
   enzyme: aspartate-semialdehyde dehydrogenase, encoded by Oropetium_20150105_27118, Oropetium_20150105_07641
3. L-aspartate 4-semialdehyde + NAD(P)H + H+ => L-homoserine + NAD(P)+ (EC 1.1.1.3; HOMOSERDEHYDROG-RXN)
   enzyme: homoserine dehydrogenase, encoded by Oropetium_20150105_27744, Oropetium_20150105_25968, Oropetium_20150105_25964, Oropetium_20150105_25965, Oropetium_20150105_25966, Oropetium_20150105_25768, Oropetium_20150105_25304, Oropetium_20150105_25306, Oropetium_20150105_25308

Genes (13): Oropetium_20150105_23538, Oropetium_20150105_25968, Oropetium_20150105_25964, Oropetium_20150105_25965, Oropetium_20150105_25966, Oropetium_20150105_09844, Oropetium_20150105_25304, Oropetium_20150105_25306, Oropetium_20150105_25308, Oropetium_20150105_27118, Oropetium_20150105_07641, Oropetium_20150105_27744, Oropetium_20150105_25768

Identifier: HOMOSERSYN-PWY
Pathway class: Other Amino Acid Biosynthesis
Part of: superpathway of L-threonine biosynthesis; superpathway of L-isoleucine biosynthesis I; superpathway of L-lysine, L-threonine and L-methionine biosynthesis II
Linked pathways: L-homoserine -> L-methionine biosynthesis I -> L-threonine biosynthesis; L-homoserine -> L-threonine biosynthesis -> L-methionine biosynthesis I; L-aspartate -> L-aspartate biosynthesis
Evidence in the reference record: experimental

Summary (from the reference record of this pathway):
General Background: The amino-acid L-aspartate is central to the synthesis of several other amino-acids (see superpathway of lysine, threonine and methionine biosynthesis II), amongst those are L-threonine and L-methionine. Both of these compounds are synthesized from L-homoserine via O-phospho-L-homoserine. The pathway presented here shows the conversion of L-aspartate into O-phospho-L-homoserine. Although this pathway is composed of three catalytic steps, in bacteria and plant, the first (EC 2.7.2.4) and third (EC 1.1.1.3) of these steps are catalyzed by a multifunctional enzyme [PMID 16216875].
